Organism: Halopseudomonas salegens. Proteins placed by automatic annotation (unreviewed entries).

Member: phosphogluconate dehydratase (EC 4.2.1.12). Genes: edd (SAMN05216210_0334, A0A1H2E4G8), edd (SAMN05216210_0768, A0A1H2EIV5)
  6-phospho-D-gluconate = 2-dehydro-3-deoxy-6-phospho-D-gluconate + H2O [RHEA:17277]

Pathway: Entner-Doudoroff pathway (carbohydrate metabolism) in Halopseudomonas salegens.
